# PD-L1 expression and PD-1 checkpoint pathway in cancer - Peromyscus leucopus (white-footed mouse)
KEGG pathway pleu05235
Organism: Peromyscus leucopus (white-footed mouse) (Eukaryotes > Animals > Mammals > Rodents)
The steps and any description are KEGG's general ones. This genome's genes are matched to them by orthology.
Class: Human Diseases > Cancer: overview

Programmed cell death 1 (PD1) and its ligand (PDL1) are key regulatory physiological immune checkpoints that maintain self-tolerance in the organism by regulating the degree of activation of T and B  cells amongst other immune cell types. In solid tumors, the PD-1/PD-L1 inhibitory pathway can be (mis-)used to silence the immune system by increasing the expression of PD-L1 on the tumor cell surface. Up-regulation of PD-L1 is caused by activation of pro-survival pathways MAPK and PI3K/Akt as well as transcriptional factors HIF-1, STAT3 and NF-kappa B. The MAPK and PI3K signalling pathways are activated by gene mutations and growth factors. PD-L1 on tumor cells may then engage the PD-1 receptors resulting in suppression of T-cell mediated immune response. Therapeutic antibodies blocking the PD-1/PD-L1 pathway by targeting PD-L1 or PD-1 are highly effective in rescuing T cell anti-tumor effector functions.

[Interactions and regulation (reference wiring, genes placed by orthology)]
  Hif1a induces expression of Cd274.
  Egf activates Egfr.
  Egfr activates Hras group (Hras, Kras, Nras, 114685127 [HRAS], 114688488 [HRAS], 114693493 [HRAS], 114696553 [HRAS]) and Pik3cd group (Pik3cd, Pik3cb, Pik3ca, Pik3r2, Pik3r1, Pik3r3).
  Pik3cd group activates Phosphatidylinositol-3,4,5-trisphosphate.
  Phosphatidylinositol-3,4,5-trisphosphate activates Akt2/Akt3/Akt1.
  Akt2/Akt3/Akt1 activates Chuk/Ikbkb/Ikbkg by phosphorylation.
  Akt2/Akt3/Akt1 indirectly activates Mtor.
  Mtor activates Rps6kb2/Rps6kb1 by phosphorylation.
  Chuk/Ikbkb/Ikbkg phosphorylates Nfkbib/Nfkbia/Nfkbie.
  Nfkbib/Nfkbia/Nfkbie dissociates from Nfkb1/Rela.
  Nfkb1/Rela induces expression of Cd274.
  Hras group activates Raf1.
  Raf1 activates Map2k1/Map2k2 by phosphorylation.
  Map2k1/Map2k2 activates Mapk1/Mapk3/114710523 [ERK] by phosphorylation.
  Mapk1/Mapk3/114710523 [ERK] activates Fos/Jun.
  Fos/Jun induces expression of Cd274.
  Eml4/114696211 [ALK] activates Hras group and Pik3cd group.
  Ifng activates Ifngr2/114686090 [IFNGR1].
  Ifngr2/114686090 [IFNGR1] activates Hras group, Pik3cd group and Jak1/Jak2.
  Jak1/Jak2 activates Stat1/Stat3 by phosphorylation.
  Stat1/Stat3 induces expression of Cd274.
  Tlr2/Tlr4/Tlr9 activates the complex of Myd88 + Tirap and Ticam1.
  The complex of Myd88 + Tirap indirectly activates Traf6.
  Traf6 indirectly activates Map2k1/Map2k2.
  Mapk1/Mapk3/114710523 [ERK] activates Nfatc1/Nfatc2/Nfatc3.
  Nfatc1/Nfatc2/Nfatc3 induces expression of Cd274.
  Ticam1 indirectly activates Chuk/Ikbkb/Ikbkg.
  Nfkb1/Rela dissociates from Nfkbib/Nfkbia/Nfkbie.
  Cd274 activates Pdcd1.
  Pdcd1 binds Ptpn6/Ptpn11.
  Ptpn6/Ptpn11 indirectly induces expression of Batf2/Batf3/Batf.
  Ptpn6/Ptpn11 indirectly inhibits Csnk2a2 group (Csnk2a2, Csnk2a1, Csnk2b, 114707943 [CSNK2A]).
  Ptpn6/Ptpn11 inhibits Prkcq.
  Ptpn6/Ptpn11 inhibits Pik3cd group, 114690779 [ZAP70] and Mapk1/Mapk3/114710523 [ERK] by dephosphorylation.
  114690779 [ZAP70] activates Lat by phosphorylation.
  Lat binds Plcg1.
  Plcg1 activates D-myo-Inositol 1,4,5-trisphosphate and Diacylglycerol.
  Diacylglycerol activates 114697520 [RASGRP1]/114705910 [RASGRP1].
  114697520 [RASGRP1]/114705910 [RASGRP1] activates Hras group.
  Mapk1/Mapk3/114710523 [ERK] activates Fos/Jun by phosphorylation.
  Akt2/Akt3/Akt1 activates Jun.
  Jun activates Fos/Jun.
  Prkcq activates Nfkb1/Rela.
  Cd4 binds Lck.
  Lck activates 114690779 [ZAP70] by phosphorylation.
  Cd247 indirectly activates Pik3cd group.
  Cd247 activates Map3k3.
  Map3k3 activates Map2k3 and Map2k6 by phosphorylation.
  Map2k6 activates Mapk12 group (Mapk12, Mapk11, Mapk13, Mapk14) by phosphorylation.
  Map2k3 activates Mapk12 group by phosphorylation.
  Calcium cation activates Ppp3ca group (Ppp3ca, Ppp3cc, Ppp3cb, Ppp3r2, Ppp3r1, 114698806 [PPP3C]) and 114697520 [RASGRP1]/114705910 [RASGRP1].
  Ppp3ca group activates Nfatc2/Nfatc1/Nfatc3 by dephosphorylation.
  Cd28 activates Pik3cd group and Prkcq.

[Genes]
  Nfatc3 (114681035): nuclear factor of activated T-cells, cytoplasmic 3 isoform X1 [K17333]
  Akt2 (114681524): RAC-beta serine/threonine-protein kinase isoform X1 [K04456; EC 2.7.11.1]
  Ptpn11 (114681906): LOW QUALITY PROTEIN: tyrosine-protein phosphatase non-receptor type 11 [K07293; EC 3.1.3.48]
  Rela (114682099): transcription factor p65 [K04735]
  Batf2 (114682127): LOW QUALITY PROTEIN: basic leucine zipper transcriptional factor ATF-like 2 [K09034]
  Cd28 (114682485): T-cell-specific surface glycoprotein CD28 [K06470]
  Myd88 (114682503): myeloid differentiation primary response protein MyD88 [K04729]
  Egf (114682692): pro-epidermal growth factor [K04357]
  Mapk1 (114682732): mitogen-activated protein kinase 1 [K04371; EC 2.7.11.24]
  Stat3 (114682786): signal transducer and activator of transcription 3 isoform X1 [K04692]
  Nfkb1 (114683205): nuclear factor NF-kappa-B p105 subunit [K02580]
  Ppp3ca (114683255): serine/threonine-protein phosphatase 2B catalytic subunit alpha isoform isoform X1 [K04348; EC 3.1.3.16]
  Map2k3 (114683276): dual specificity mitogen-activated protein kinase kinase 3 isoform X1 [K04432; EC 2.7.12.2]
  Hif1a (114683746): hypoxia-inducible factor 1-alpha isoform X1 [K08268]
  Pik3cd (114684032): LOW QUALITY PROTEIN: phosphatidylinositol 4,5-bisphosphate 3-kinase catalytic subunit delta isoform [K00922; EC 2.7.1.153]
  Nfatc2 (114684433): nuclear factor of activated T-cells, cytoplasmic 2 isoform X1 [K17332]
  Nfkbib (114684706): NF-kappa-B inhibitor beta [K02581]
  Ticam1 (114685101): LOW QUALITY PROTEIN: TIR domain-containing adapter molecule 1 [K05842]
  114685127: GTPase HRas-like [K02833]
  Rps6kb2 (114685999): ribosomal protein S6 kinase beta-2 isoform X1 [K04688; EC 2.7.11.1]
  114686090: interferon gamma receptor 1 [K05132]
  Ppp3r2 (114686570): calcineurin subunit B type 2 [K06268]
  Map2k2 (114688121): dual specificity mitogen-activated protein kinase kinase 2 [K04369; EC 2.7.12.2]
  114688488: GTPase HRas-like [K02833]
  Pik3r2 (114688966): phosphatidylinositol 3-kinase regulatory subunit beta isoform X1 [K02649]
  Raf1 (114689636): RAF proto-oncogene serine/threonine-protein kinase isoform X1 [K04366; EC 2.7.11.1]
  Cd247 (114689925): T-cell surface glycoprotein CD3 zeta chain isoform X1 [K06453]
  Map3k3 (114690404): mitogen-activated protein kinase kinase kinase 3 isoform X3 [K04421; EC 2.7.11.25]
  Map2k6 (114690458): dual specificity mitogen-activated protein kinase kinase 6 isoform X1 [K04433; EC 2.7.12.2]
  Akt3 (114690660): RAC-gamma serine/threonine-protein kinase isoform X1 [K04456; EC 2.7.11.1]
  114690779: tyrosine-protein kinase ZAP-70 [K07360; EC 2.7.10.2]
  Cd3g (114691293): T-cell surface glycoprotein CD3 gamma chain [K06452]
  Cd3d (114691294): T-cell surface glycoprotein CD3 delta chain [K06450]
  Cd3e (114691295): T-cell surface glycoprotein CD3 epsilon chain [K06451]
  Map2k1 (114691497): dual specificity mitogen-activated protein kinase kinase 1 isoform X2 [K04368; EC 2.7.12.2]
  Plcg1 (114692579): 1-phosphatidylinositol 4,5-bisphosphate phosphodiesterase gamma-1 [K01116; EC 3.1.4.11]
  Mapk12 (114693019): mitogen-activated protein kinase 12 [K04441; EC 2.7.11.24]
  Mapk11 (114693020): mitogen-activated protein kinase 11 isoform X5 [K04441; EC 2.7.11.24]
  Ifng (114693330): interferon gamma [K04687]
  Nfkbia (114693378): NF-kappa-B inhibitor alpha [K04734]
  114693493: GTPase HRas-like [K02833]
  Pik3cb (114693559): phosphatidylinositol 4,5-bisphosphate 3-kinase catalytic subunit beta isoform [K00922; EC 2.7.1.153]
  Hras (114693595): GTPase HRas isoform X1 [K02833]
  Jak1 (114693732): LOW QUALITY PROTEIN: tyrosine-protein kinase JAK1 [K11217; EC 2.7.10.2]
  Jun (114693768): transcription factor AP-1 [K04448]
  Csnk2a2 (114694482): casein kinase II subunit alpha' isoform X1 [K03097; EC 2.7.11.1]
  Nfatc1 (114694913): nuclear factor of activated T-cells, cytoplasmic 1 isoform X1 [K04446]
  Pik3ca (114695335): phosphatidylinositol 4,5-bisphosphate 3-kinase catalytic subunit alpha isoform [K00922; EC 2.7.1.153]
  114696211: anaplastic lymphoma kinase [K05119; EC 2.7.10.1]
  114696553: GTPase HRas-like [K02833]
  114697520: RAS guanyl-releasing protein 1-like [K04350]
  Fos (114698038): proto-oncogene c-Fos [K04379]
  Batf3 (114698208): basic leucine zipper transcriptional factor ATF-like 3 [K09034]
  Ifngr2 (114698434): interferon gamma receptor 2 isoform X1 [K05133]
  Nras (114698582): GTPase NRas [K07828]
  Ppp3cc (114698768): serine/threonine-protein phosphatase 2B catalytic subunit gamma isoform [K04348; EC 3.1.3.16]
  114698806: serine/threonine-protein phosphatase 2B catalytic subunit [K04348; EC 3.1.3.16]
  Batf (114698971): basic leucine zipper transcriptional factor ATF-like [K09034]
  Rps6kb1 (114699281): ribosomal protein S6 kinase beta-1 isoform X1 [K04688; EC 2.7.11.1]
  Tirap (114699775): toll-interleukin 1 receptor (TIR) domain-containing adaptor protein [K05403]
  Ppp3cb (114700198): serine/threonine-protein phosphatase 2B catalytic subunit beta isoform isoform X1 [K04348; EC 3.1.3.16]
  Lat (114700306): linker for activation of T-cells family member 1 isoform X1 [K07362]
  Akt1 (114703046): RAC-alpha serine/threonine-protein kinase [K04456; EC 2.7.11.1]
  Pik3r1 (114703850): phosphatidylinositol 3-kinase regulatory subunit alpha isoform X1 [K02649]
  Mapk3 (114704332): mitogen-activated protein kinase 3 [K04371; EC 2.7.11.24]
  Stat1 (114705035): signal transducer and activator of transcription 1-alpha/beta [K11220]
  Ppp3r1 (114705519): calcineurin subunit B type 1 isoform X2 [K06268]
  Egfr (114705532): epidermal growth factor receptor isoform X1 [K04361; EC 2.7.10.1]
  Csnk2a1 (114705599): LOW QUALITY PROTEIN: casein kinase II subunit alpha [K03097; EC 2.7.11.1]
  Lck (114705667): tyrosine-protein kinase Lck [K05856; EC 2.7.10.2]
  Ikbkb (114705738): inhibitor of nuclear factor kappa-B kinase subunit beta isoform X1 [K07209; EC 2.7.11.10]
  Tlr4 (114705782): toll-like receptor 4 isoform X2 [K10160]
  Csnk2b (114705884): casein kinase II subunit beta isoform X1 [K03115]
  114705910: LOW QUALITY PROTEIN: RAS guanyl-releasing protein 1 [K04350]
  Mapk13 (114706162): mitogen-activated protein kinase 13 [K04441; EC 2.7.11.24]
  Mapk14 (114706165): mitogen-activated protein kinase 14 isoform X1 [K04441; EC 2.7.11.24]
  Ikbkg (114706175): NF-kappa-B essential modulator isoform X1 [K07210]
  Chuk (114706431): inhibitor of nuclear factor kappa-B kinase subunit alpha isoform X1 [K04467; EC 2.7.11.10]
  Pik3r3 (114706924): phosphatidylinositol 3-kinase regulatory subunit gamma isoform X1 [K02649]
  Pdcd1 (114707807): programmed cell death protein 1 isoform X1 [K06744]
  Nfkbie (114707855): NF-kappa-B inhibitor epsilon [K05872]
  114707943: casein kinase II subunit alpha [K03097; EC 2.7.11.1]
  Prkcq (114708252): protein kinase C theta type isoform X1 [K18052; EC 2.7.11.13]
  Kras (114708477): GTPase KRas isoform X2 [K07827]
  Ptpn6 (114708811): tyrosine-protein phosphatase non-receptor type 6 isoform X1 [K05697; EC 3.1.3.48]
  Cd4 (114708820): T-cell surface glycoprotein CD4 isoform X2 [K06454]
  Eml4 (114708904): LOW QUALITY PROTEIN: echinoderm microtubule-associated protein-like 4 [K15420]
  Mtor (114709670): LOW QUALITY PROTEIN: serine/threonine-protein kinase mTOR [K07203; EC 2.7.11.1]
  Tlr2 (114710188): toll-like receptor 2 [K10159]
  Jak2 (114710385): tyrosine-protein kinase JAK2 [K04447; EC 2.7.10.2]
  Cd274 (114710411): programmed cell death 1 ligand 1 [K06745]
  114710523: mitogen-activated protein kinase 1-like [K04371; EC 2.7.11.24]
  Traf6 (114710754): TNF receptor-associated factor 6 [K03175; EC 2.3.2.27]
  Tlr9 (114710991): toll-like receptor 9 isoform X1 [K10161]

[Compounds on the reference map, across all species]
Calcium cation; Diacylglycerol; D-myo-Inositol 1,4,5-trisphosphate; Phosphatidylinositol-3,4,5-trisphosphate

[Related pathways]
  MAPK signaling pathway; Calcium signaling pathway; HIF-1 signaling pathway; PI3K-Akt signaling pathway; Cell adhesion molecule (CAM) interaction; Toll-like receptor signaling pathway; T cell receptor signaling pathway
